A KEGG organism pathway
Organism: Bacillus subtilis subsp. subtilis 168 (Prokaryotes > Bacteria > Bacilli > Bacillus)

[Reactions]
  Digalactosylceramide => Galactosylceramide. Digalactosylceramide + H2O <=> Galactosylceramide + D-Galactose (R04019, EC 3.2.1.22). Catalysed by alpha-galactosidase: melA (BSU30300).
  Lactosylceramide => Glucosylceramide. Lactosylceramide + H2O <=> Glucosylceramide + D-Galactose (R03355, EC 3.2.1.23). Catalysed by beta-galactosidase: yesZ (BSU07080).
  alpha-D-Galactosyl-(1->4)-beta-D-galactosyl-(1->4)-beta-D-glucosyl-(1<->1)-ceramide => Lactosylceramide. alpha-D-Galactosyl-(1->4)-beta-D-galactosyl-(1->4)-beta-D-glucosyl-(1<->1)-ceramide + H2O <=> D-Galactose + Lactosylceramide (R03618, EC 3.2.1.22). Catalysed by alpha-galactosidase: melA.

Name of this pathway: Sphingolipid metabolism - Bacillus subtilis subsp. subtilis 168
KEGG pathway bsu00600
Class: Metabolism > Lipid metabolism
